Flp/Tad pili in Filifactor alocis ATCC 35896

Genome GCF_000163895.2 (Clostridia); 1 of 12 orthologous groups present.

- TadD, Flp/Tad pilus assembly pilotin TadD, contains TPR repeats (COG5010): HMPREF0389_RS01345 (WP_014261944.1, 373 aa)
Not found in this genome: CpaA (COG4960), CpaB (COG3745), CpaC (COG4964), CpaE (COG4963), CpaF (COG4962), Flp (COG3847), RcpB (COG6008), TadB (COG4965), TadC (COG2064), TadE (COG4961), TadF (COG6007)
